Organism: Salvia bowleyana
Source: MapMan bin assignment (PLAZA 5.0)

Genes assigned to this bin (3):
- SalBow7G3009
- SalBow7G3774
- SalBow7G4649

MapMan bin: Lipid metabolism > lipid degradation > fatty acid degradation > glyoxylate cycle > citrate synthase
Identifier: 5.7.3.6.1
Parent bin: Lipid metabolism > lipid degradation > fatty acid degradation > glyoxylate cycle
